# C5-Branched dibasic acid metabolism - Fusobacterium ulcerans
KEGG pathway ful00660
Organism: Fusobacterium ulcerans (Prokaryotes > Bacteria > Fusobacteriota > Fusobacterium)
The steps and any description are KEGG's general ones. This genome's genes are matched to them by orthology.
Class: Metabolism > Carbohydrate metabolism

## Reactions
  Pyruvate => Parapyruvate. Parapyruvate <=> 2 Pyruvate (R00008, EC 4.1.3.17). Catalysed by 4-hydroxy-4-methyl-2-oxoglutarate aldolase: C4N20_06560.
  L-threo-3-Methylaspartate <=> L-Glutamate (R00262, EC 5.4.99.1). Catalysed by methylaspartate mutase sigma subunit: C4N20_01160; methylaspartate mutase epsilon subunit: C4N20_01150.
  L-threo-3-Methylaspartate => Mesaconate. L-threo-3-Methylaspartate <=> Mesaconate + Ammonia (R03696, EC 4.3.1.2). Catalysed by methylaspartate ammonia-lyase: C4N20_01145.
